Organism: Eragrostis curvula
Source: MapMan bin assignment (PLAZA 5.0)

Genes assigned to this bin (2):
- EJB05_48319
- EJB05_55490

MapMan bin: Vesicle trafficking > post-Golgi trafficking > vesicle tethering > RAB-GTPase membrane association > RAB-GTPase geranylgeranyltransferase (RGT) complex > subunit beta
Identifier: 22.3.4.4.1.2
Parent bin: Vesicle trafficking > post-Golgi trafficking > vesicle tethering > RAB-GTPase membrane association > RAB-GTPase geranylgeranyltransferase (RGT) complex
